Organism: Salix purpurea
Source: PlantRegMap
Method: promoter scan with the factor's binding motif, no further support

Genes with the motif in their promoter (468):
SapurV1A.1414s0060, SapurV1A.2110s0020, SapurV1A.0419s0240, SapurV1A.0078s0400, SapurV1A.0220s0010, SapurV1A.0803s0020, SapurV1A.0198s0190, SapurV1A.1156s0140, SapurV1A.0367s0080, SapurV1A.0645s0140, SapurV1A.0053s0730, SapurV1A.0190s0300, SapurV1A.0509s0100, SapurV1A.0132s0150, SapurV1A.0042s0100, SapurV1A.0340s0200, SapurV1A.0643s0130, SapurV1A.0975s0030, SapurV1A.0191s0360, SapurV1A.0094s0080, SapurV1A.0314s0350, SapurV1A.0466s0120, SapurV1A.3294s0020, SapurV1A.0755s0130, SapurV1A.0683s0030,
SapurV1A.0576s0080, SapurV1A.0140s0470, SapurV1A.0294s0150, SapurV1A.0174s0210, SapurV1A.3359s0010, SapurV1A.3793s0010, SapurV1A.0158s0520, SapurV1A.0089s0280, SapurV1A.3401s0020, SapurV1A.0181s0210, SapurV1A.0362s0120, SapurV1A.1806s0020, SapurV1A.1807s0030, SapurV1A.0022s0520, SapurV1A.0013s0840, SapurV1A.4030s0010, SapurV1A.0036s0580, SapurV1A.0036s1260, SapurV1A.0047s0130, SapurV1A.2282s0020, SapurV1A.0484s0030, SapurV1A.0020s0290, SapurV1A.0557s0290, SapurV1A.0453s0050, SapurV1A.0971s0120,
SapurV1A.2429s0020, SapurV1A.4668s0010, SapurV1A.0013s0460, SapurV1A.0715s0050, SapurV1A.0019s0310, SapurV1A.0195s0330, SapurV1A.0282s0140, SapurV1A.0824s0030, SapurV1A.0810s0190, SapurV1A.1401s0040, SapurV1A.0158s0300, SapurV1A.1234s0010, SapurV1A.0167s0370, SapurV1A.0399s0110, SapurV1A.0710s0050, SapurV1A.0321s0090, SapurV1A.0086s0690, SapurV1A.0018s0670, SapurV1A.0049s0110, SapurV1A.0037s0210, SapurV1A.0266s0150, SapurV1A.0175s0280, SapurV1A.1531s0040, SapurV1A.0735s0050, SapurV1A.0268s0010,
SapurV1A.0314s0080, SapurV1A.1327s0030, SapurV1A.0754s0030, SapurV1A.0303s0020, SapurV1A.0036s0690, SapurV1A.0878s0110, SapurV1A.0154s0050, SapurV1A.1217s0040, SapurV1A.2716s0010, SapurV1A.0137s0220, SapurV1A.0173s0100, SapurV1A.4391s0010, SapurV1A.0009s1190, SapurV1A.0775s0160, SapurV1A.0279s0350, SapurV1A.1212s0050, SapurV1A.0893s0070, SapurV1A.1982s0020, SapurV1A.0826s0050, SapurV1A.0058s0160, SapurV1A.0165s0010, SapurV1A.0800s0130, SapurV1A.0177s0210, SapurV1A.0853s0070, SapurV1A.1142s0050,
SapurV1A.0931s0070, SapurV1A.0328s0040, SapurV1A.0857s0060, SapurV1A.0222s0160, SapurV1A.0077s0010, SapurV1A.1150s0100, SapurV1A.0314s0120, SapurV1A.1431s0010, SapurV1A.0207s0020, SapurV1A.1159s0090, SapurV1A.0630s0070, SapurV1A.1294s0050, SapurV1A.0846s0020, SapurV1A.1606s0020, SapurV1A.0803s0140, SapurV1A.0267s0130, SapurV1A.3072s0020, SapurV1A.1099s0010, SapurV1A.0147s0260, SapurV1A.1328s0060, SapurV1A.0022s0060, SapurV1A.1312s0060, SapurV1A.1164s0010, SapurV1A.0026s0200, SapurV1A.2028s0040,
SapurV1A.0191s0210, SapurV1A.0805s0020, SapurV1A.0274s0060, SapurV1A.0021s0100, SapurV1A.0611s0130, SapurV1A.2268s0060, SapurV1A.0624s0150, SapurV1A.0098s0340, SapurV1A.0006s1050, SapurV1A.0051s0520, SapurV1A.1247s0020, SapurV1A.1255s0090, SapurV1A.0390s0040, SapurV1A.0988s0080, SapurV1A.1285s0080, SapurV1A.0471s0070, SapurV1A.0052s0410, SapurV1A.1026s0060, SapurV1A.0005s1180, SapurV1A.0219s0290, SapurV1A.3197s0020, SapurV1A.0787s0040, SapurV1A.0032s0400, SapurV1A.0533s0150, SapurV1A.0317s0090,
SapurV1A.1017s0060, SapurV1A.0106s0260, SapurV1A.0264s0340, SapurV1A.0168s0450, SapurV1A.0016s0700, SapurV1A.0046s0230, SapurV1A.0151s0130, SapurV1A.1077s0060, SapurV1A.1404s0010, SapurV1A.0036s0920, SapurV1A.4468s0010, SapurV1A.1072s0020, SapurV1A.0007s0710, SapurV1A.0811s0010, SapurV1A.0049s0220, SapurV1A.0001s2640, SapurV1A.0125s0590, SapurV1A.0869s0090, SapurV1A.0660s0130, SapurV1A.1160s0110, SapurV1A.0668s0220, SapurV1A.0645s0080, SapurV1A.0043s0500, SapurV1A.0182s0240, SapurV1A.0993s0120,
SapurV1A.0010s0340, SapurV1A.0664s0090, SapurV1A.0291s0160, SapurV1A.0511s0240, SapurV1A.1747s0020, SapurV1A.0050s0580, SapurV1A.1005s0060, SapurV1A.0047s0560, SapurV1A.0790s0100, SapurV1A.1876s0030, SapurV1A.1655s0050, SapurV1A.0972s0040, SapurV1A.0417s0250, SapurV1A.0050s0640, SapurV1A.2228s0030, SapurV1A.0039s0500, SapurV1A.0126s0040, SapurV1A.3129s0020, SapurV1A.0001s1490, SapurV1A.1304s0030, SapurV1A.1501s0030, SapurV1A.1531s0010, SapurV1A.1970s0010, SapurV1A.0286s0090, SapurV1A.0353s0080,
SapurV1A.0065s0560, SapurV1A.4561s0010, SapurV1A.0171s0040, SapurV1A.0535s0110, SapurV1A.0274s0020, SapurV1A.0009s1230, SapurV1A.0352s0220, SapurV1A.2039s0010, SapurV1A.0731s0160, SapurV1A.0601s0210, SapurV1A.0165s0030, SapurV1A.5165s0010, SapurV1A.0124s0140, SapurV1A.0106s0320, SapurV1A.0022s0530, SapurV1A.0832s0200, SapurV1A.0081s0070, SapurV1A.0164s0220, SapurV1A.1111s0030, SapurV1A.0076s0500, SapurV1A.0811s0060, SapurV1A.0146s0170, SapurV1A.0197s0220, SapurV1A.0924s0090, SapurV1A.0180s0130,
SapurV1A.0577s0020, SapurV1A.0024s0630, SapurV1A.0008s0810, SapurV1A.5935s0020, SapurV1A.0557s0050, SapurV1A.2196s0010, SapurV1A.4298s0010, SapurV1A.0084s0460, SapurV1A.3489s0020, SapurV1A.0961s0030, SapurV1A.5296s0010, SapurV1A.0192s0260, SapurV1A.0802s0150, SapurV1A.0060s0740, SapurV1A.0386s0120, SapurV1A.0326s0090, SapurV1A.4061s0020, SapurV1A.0681s0120, SapurV1A.0025s0750, SapurV1A.0135s0250, SapurV1A.0116s0040, SapurV1A.0020s0410, SapurV1A.0997s0080, SapurV1A.0287s0200, SapurV1A.0088s0760,
SapurV1A.3048s0020, SapurV1A.1822s0010, SapurV1A.0067s0560, SapurV1A.0725s0150, SapurV1A.0382s0060, SapurV1A.0147s0310, SapurV1A.0295s0350, SapurV1A.0325s0080, SapurV1A.1083s0110, SapurV1A.1044s0130, SapurV1A.0216s0030, SapurV1A.0797s0010, SapurV1A.0053s0710, SapurV1A.1485s0050, SapurV1A.0226s0140, SapurV1A.0338s0300, SapurV1A.0345s0330, SapurV1A.1083s0120, SapurV1A.0237s0240, SapurV1A.0307s0030, SapurV1A.0642s0080, SapurV1A.0059s0230, SapurV1A.0023s0580, SapurV1A.0564s0070, SapurV1A.1530s0040,
SapurV1A.0739s0210, SapurV1A.0186s0380, SapurV1A.0048s0820, SapurV1A.6523s0010, SapurV1A.0047s0120, SapurV1A.0024s0180, SapurV1A.0529s0010, SapurV1A.0724s0090, SapurV1A.2512s0010, SapurV1A.0136s0050, SapurV1A.0040s0030, SapurV1A.0960s0090, SapurV1A.0007s1000, SapurV1A.0497s0010, SapurV1A.1355s0170, SapurV1A.0411s0300, SapurV1A.0297s0010, SapurV1A.0035s0120, SapurV1A.1756s0010, SapurV1A.5150s0010, SapurV1A.0888s0020, SapurV1A.2482s0020, SapurV1A.0669s0140, SapurV1A.0035s0100, SapurV1A.0018s0530,
SapurV1A.7124s0010, SapurV1A.0056s0050, SapurV1A.2711s0020, SapurV1A.0823s0170, SapurV1A.0132s0310, SapurV1A.0051s0480, SapurV1A.0331s0120, SapurV1A.0019s0530, SapurV1A.0736s0150, SapurV1A.0009s0090, SapurV1A.0022s0490, SapurV1A.1049s0040, SapurV1A.0063s0240, SapurV1A.0310s0030, SapurV1A.0028s0100, SapurV1A.0535s0060, SapurV1A.0227s0120, SapurV1A.0001s1870, SapurV1A.0259s0060, SapurV1A.0036s0180, SapurV1A.0157s0210, SapurV1A.3155s0010, SapurV1A.0485s0180, SapurV1A.1001s0050, SapurV1A.0002s0360,
SapurV1A.0093s0070, SapurV1A.0011s0170, SapurV1A.0274s0120, SapurV1A.0314s0110, SapurV1A.1417s0050, SapurV1A.0292s0100, SapurV1A.1114s0060, SapurV1A.0017s0010, SapurV1A.0035s0890, SapurV1A.0013s0300, SapurV1A.0149s0250, SapurV1A.0386s0130, SapurV1A.0046s0390, SapurV1A.0761s0100, SapurV1A.4300s0010, SapurV1A.0021s0460, SapurV1A.0196s0350, SapurV1A.1680s0020, SapurV1A.0177s0090, SapurV1A.2016s0020, SapurV1A.1870s0030, SapurV1A.1561s0030, SapurV1A.0110s0140, SapurV1A.0576s0130, SapurV1A.0011s0850,
SapurV1A.0282s0020, SapurV1A.0963s0090, SapurV1A.0010s0270, SapurV1A.0295s0340, SapurV1A.0021s0990, SapurV1A.1837s0020, SapurV1A.1506s0050, SapurV1A.0011s0240, SapurV1A.0388s0060, SapurV1A.0030s0220, SapurV1A.0090s0410, SapurV1A.1348s0010, SapurV1A.0321s0140, SapurV1A.3068s0020, SapurV1A.0235s0110, SapurV1A.0261s0200, SapurV1A.0306s0320, SapurV1A.1839s0060, SapurV1A.0885s0050, SapurV1A.1103s0040, SapurV1A.1319s0050, SapurV1A.2548s0030, SapurV1A.0306s0200, SapurV1A.1655s0010, SapurV1A.0518s0100,
SapurV1A.4408s0010, SapurV1A.0036s0850, SapurV1A.0531s0030, SapurV1A.5157s0010, SapurV1A.1361s0010, SapurV1A.0090s0510, SapurV1A.0007s0060, SapurV1A.0960s0100, SapurV1A.1320s0060, SapurV1A.0112s0020, SapurV1A.0020s0720, SapurV1A.0191s0350, SapurV1A.0621s0090, SapurV1A.0975s0010, SapurV1A.1106s0050, SapurV1A.2588s0010, SapurV1A.0903s0010, SapurV1A.0097s0010, SapurV1A.0287s0180, SapurV1A.0067s0280, SapurV1A.0009s1220, SapurV1A.1146s0010, SapurV1A.0210s0140, SapurV1A.0052s0320, SapurV1A.1077s0050,
SapurV1A.0024s0190, SapurV1A.0726s0020, SapurV1A.0060s0260, SapurV1A.0112s0060, SapurV1A.0112s0090, SapurV1A.1209s0120, SapurV1A.2722s0040, SapurV1A.0825s0220, SapurV1A.1148s0040, SapurV1A.1173s0020, SapurV1A.0702s0070, SapurV1A.6239s0010, SapurV1A.0777s0070, SapurV1A.0003s0300, SapurV1A.0500s0110, SapurV1A.0059s0580, SapurV1A.0031s0460, SapurV1A.0319s0010, SapurV1A.0120s0190, SapurV1A.0090s0810, SapurV1A.1445s0080, SapurV1A.0219s0270, SapurV1A.0320s0030, SapurV1A.0062s0190, SapurV1A.0242s0030,
SapurV1A.0290s0120, SapurV1A.0036s0650, SapurV1A.2759s0020, SapurV1A.0020s0070, SapurV1A.0001s1210, SapurV1A.0407s0240, SapurV1A.0016s0950, SapurV1A.0167s0360, SapurV1A.0016s1100, SapurV1A.0697s0090, SapurV1A.0317s0070, SapurV1A.0214s0250, SapurV1A.0077s0140, SapurV1A.1018s0130, SapurV1A.0449s0230, SapurV1A.1135s0060, SapurV1A.0004s0280, SapurV1A.0802s0140, SapurV1A.0910s0030, SapurV1A.1175s0010, SapurV1A.0307s0040, SapurV1A.2519s0010, SapurV1A.0089s0050, SapurV1A.0014s0700, SapurV1A.0089s0750,
SapurV1A.0041s0870, SapurV1A.0098s0220, SapurV1A.0060s0480, SapurV1A.0062s0440, SapurV1A.0570s0020, SapurV1A.1486s0080, SapurV1A.1005s0070, SapurV1A.0382s0130, SapurV1A.0038s0220, SapurV1A.1172s0070, SapurV1A.0140s0410, SapurV1A.3099s0010, SapurV1A.0146s0120, SapurV1A.0029s0430, SapurV1A.0007s0960, SapurV1A.6524s0010, SapurV1A.0011s0300, SapurV1A.0400s0140

Regulon: SapurV1A.0389s0330 targets
